Organism: Populus alba x Populus glandulosa

Receptors in cell-cell communication lists:
1. Pag.B13G001167.1.v3.1: listed by PlantPhoneDB; from orthologs

Ligand: Pag.A16G001058.1.v3.1